Shewanella sp. Scap07
=====================

Carbohydrate-active enzymes of this genome, by CAZy family (locus or protein name [GenBank protein]).
Taxonomy ID: 2589987
Lineage: cellular organisms; Bacteria; Pseudomonadati; Pseudomonadota; Gammaproteobacteria; Alteromonadales; Shewanellaceae; Shewanella; unclassified Shewanella
Glycoside Hydrolases (GH) in 39 proteins; GlycosylTransferases (GT) in 32 proteins; Polysaccharide Lyases (PL) in 3 proteins; Carbohydrate Esterases (CE) in 4 proteins; Auxiliary Activitys (AA) in 1 proteins; Carbohydrate-Binding Modules (CBM) in 15 proteins

GH1
  FLM48_13765 [QLE87842.1]
GH2
  FLM48_03070 [QLE87689.1]
GH3
  FLM48_07940 [QLE85024.1]
  FLM48_13040 (NagZ) [QLE85910.1]
  FLM48_13755 [QLE87841.1]
GH13
  FLM48_10485 [QLE85465.1]
  FLM48_10505 [QLE85467.1]
  FLM48_10490 [QLE87804.1]
GH15
  FLM48_10425 [QLE85454.1]
GH16
  FLM48_12090 [QLE85743.1]
GH18+CBM5+CBM5
  FLM48_05025 [QLE84508.1]
GH19+CBM73
  FLM48_05030 [QLE84509.1]
GH20
  FLM48_05895 [QLE84665.1]
  FLM48_02765 [QLE84101.1]
  FLM48_19940 [QLE87144.1]
GH23
  FLM48_12035 [QLE85732.1]
  FLM48_14690 (MltF) [QLE86209.1]
  FLM48_21795 [QLE87475.1]
GH23+CBM50+CBM50+CBM50
  FLM48_11990 [QLE85723.1]
GH57
  FLM48_14595 [QLE86192.1]
GH63
  FLM48_00700 [QLE83737.1]
GH73
  FLM48_14455 (FlgJ) [QLE86166.1]
GH77
  FLM48_06260 (MalQ) [QLE84727.1]
GH94
  FLM48_15175 [QLE86297.1]
GH97
  FLM48_10445 [QLE85458.1]
GH103
  FLM48_09650 [QLE85325.1]
  FLM48_12275 [QLE85777.1]
  FLM48_16185 (MltB) [QLE86468.1]
GH109
  FLM48_13510 [QLE86003.1]
GHnc
  FLM48_06610 [QLE84783.1]
  FLM48_04070 [QLE84335.1]
  FLM48_11200 [QLE85594.1]
  FLM48_16230 [QLE86476.1]
  FLM48_16190 [QLE86469.1]
  FLM48_12485 (MltG) [QLE85812.1]
GT1
  FLM48_02635 [QLE84078.1]
GT2
  FLM48_14200 [QLE86117.1]
  FLM48_14120 [QLE86103.1]
  FLM48_20770 [QLE87287.1]
  FLM48_14005 [QLE86080.1]
  FLM48_22050 [QLE87520.1]
  FLM48_13870 [QLE86053.1]
  FLM48_14210 [QLE86119.1]
  FLM48_18940 [QLE86963.1]
  FLM48_14205 [QLE86118.1]
GT2+GT4
  FLM48_14010 [QLE86081.1]
GT4
  FLM48_22060 [QLE87955.1]
  FLM48_17775 [QLE86755.1]
  FLM48_14935 (BshA) (fragment) [QLE86251.1]
  FLM48_13940 [QLE86067.1]
GT5
  FLM48_06285 [QLE87737.1]
GT9
  FLM48_22020 [QLE87514.1]
  FLM48_22070 [QLE87956.1]
GT19
  FLM48_07155 [QLE84884.1]
GT26
  FLM48_13875 [QLE86054.1]
GT28
  FLM48_20420 (MurG) [QLE87224.1]
GT30
  FLM48_22080 [QLE87524.1]
GT35
  FLM48_06275 [QLE84729.1]
GT51
  FLM48_03610 (MrcB) [QLE84251.1]
  FLM48_01630 [QLE83901.1]
GT104
  FLM48_10695 (EarP) [QLE85500.1]
GT119
  FLM48_20425 (FtsW) [QLE87225.1]
  FLM48_16180 (RodA) [QLE86467.1]
GTnc
  FLM48_09745 [QLE85340.1]
  FLM48_13900 [QLE86059.1]
  FLM48_14085 [QLE86096.1]
PL6
  FLM48_05755 [QLE84638.1]
PL7
  FLM48_01935 [QLE87674.1]
PL17
  FLM48_05750 [QLE87727.1]
CE4
  FLM48_19250 [QLE87017.1]
CE4+CBM12+CBM12
  FLM48_02780 [QLE84104.1]
CE9
  FLM48_05910 (NagA) [QLE84668.1]
CE11
  FLM48_20395 (LpxC) [QLE87219.1]
AA10+CBM5
  FLM48_03950 [QLE84316.1]
CBM5+CBM5
  FLM48_20950 [QLE87320.1]
CBM5+GH18+CBM5
  FLM48_08945 [QLE85206.1]
CBM41+CBM48+GH13
  FLM48_02735 [QLE84096.1]
CBM48+GH13
  FLM48_06265 (GlgB) [QLE84728.1]
  FLM48_06270 (GlgX) [QLE87736.1]
CBM50
  FLM48_05180 [QLE84536.1]
  FLM48_06485 [QLE84767.1]
  FLM48_00145 [QLE83637.1]
  FLM48_18515 [QLE86889.1]